Pyrimidine synthesis in Bacteroides uniformis ERR1022322
Subsystem of AGORA2 Bacteroides uniformis ERR1022322, a genome-scale metabolic model of Bacteroides uniformis ERR1022322, version 2.01. It holds 12 reactions and 19 genes.

1. Carbamoyl-Phosphate Synthase (Glutamine-Hydrolysing), EC 6.3.5.5
   2 ATP + L-glutamine + H2O + Bicarbonate → 2 ADP + Carbamoyl phosphate + L-glutamate + 2 H+ + phosphate  (cytosol)
   Genes: ERR1022322.contigs.RAST.CDS.3352 and (ERR1022322.contigs.RAST.CDS.3351 or ERR1022322.contigs.RAST.CDS.1373)

2. aspartate carbamoyltransferase, EC 2.1.3.2
   L-aspartate + Carbamoyl phosphate → N-Carbamoyl-L-aspartate + H+ + phosphate  (cytosol)
   Genes: ERR1022322.contigs.RAST.CDS.2810 or ERR1022322.contigs.RAST.CDS.2809

3. Dihydroorotase, EC 3.5.2.3
   (S)-dihydroorotate + H2O ⇌ N-Carbamoyl-L-aspartate + H+  (cytosol)
   Genes: ERR1022322.contigs.RAST.CDS.2291

4. CTP Synthase (Glutamine), EC 6.3.4.2
   ATP + L-glutamine + H2O + UTP → ADP + CTP + L-glutamate + 2 H+ + phosphate  (cytosol)
   Genes: ERR1022322.contigs.RAST.CDS.2778

5. dihydoorotic acid dehydrogenase (quinone8), EC 1.3.5.2
   (S)-dihydroorotate + Ubiquinone-8 → Orotate + Ubiquinol-8  (cytosol)
   Genes: ERR1022322.contigs.RAST.CDS.3281 and ERR1022322.contigs.RAST.CDS.3280

6. Orotidine-5-phosphate pyrophosphate phosphoribosyltransferase, EC 2.4.2.10
   Orotate + 5-Phospho-alpha-D-ribose 1-diphosphate → Orotidine 5-phosphate + Diphosphate  (cytosol)
   Genes: ERR1022322.contigs.RAST.CDS.3022

7. Orotidine-5-Phosphate Decarboxylase, EC 4.1.1.23
   H+ + Orotidine 5-phosphate → CO2 + UMP  (cytosol)
   Genes: ERR1022322.contigs.RAST.CDS.1678

8. dihydroorotic acid (menaquinone-8), EC 1.3.5.2
   (S)-dihydroorotate + Menaquinone 8 → Menaquinol 8 + Orotate  (cytosol)
   Genes: ERR1022322.contigs.RAST.CDS.3281 and ERR1022322.contigs.RAST.CDS.3280

9. Uridine Kinase (ATP:Uridine), EC 2.7.1.213, 2.7.1.48
   ATP + Uridine → ADP + H+ + UMP  (cytosol)
   Genes: ERR1022322.contigs.RAST.CDS.241 or ERR1022322.contigs.RAST.CDS.3854

10. uridine kinase (GTP:Uridine), EC 2.7.1.48
   GTP + Uridine → GDP + H+ + UMP  (cytosol)
   Genes: ERR1022322.contigs.RAST.CDS.241 or ERR1022322.contigs.RAST.CDS.3854

11. uridine kinase (ITP:Uridine), EC 2.7.1.48
   ITP(3-) + Uridine → H+ + IDP(3-) + UMP  (cytosol)
   Genes: ERR1022322.contigs.RAST.CDS.3854 or ERR1022322.contigs.RAST.CDS.241

12. yUMP synthetase, EC 4.2.1.70
   alpha-D-Ribose 5-phosphate + uracil ⇌ H2O + Pseudouridine 5-phosphate  (cytosol)
   Genes: (ERR1022322.contigs.RAST.CDS.1618 and ERR1022322.contigs.RAST.CDS.1657) or (unknown gene and ERR1022322.contigs.RAST.CDS.2581 and unknown gene and ERR1022322.contigs.RAST.CDS.3004 and ERR1022322.contigs.RAST.CDS.1370 and ERR1022322.contigs.RAST.CDS.2182)

Genes: ERR1022322.contigs.RAST.CDS.2810, ERR1022322.contigs.RAST.CDS.2809, ERR1022322.contigs.RAST.CDS.3352, ERR1022322.contigs.RAST.CDS.3351, ERR1022322.contigs.RAST.CDS.1373, ERR1022322.contigs.RAST.CDS.2778, ERR1022322.contigs.RAST.CDS.3281, ERR1022322.contigs.RAST.CDS.3280, ERR1022322.contigs.RAST.CDS.2291, ERR1022322.contigs.RAST.CDS.1678, ERR1022322.contigs.RAST.CDS.3022, ERR1022322.contigs.RAST.CDS.241, ERR1022322.contigs.RAST.CDS.3854, ERR1022322.contigs.RAST.CDS.1618, ERR1022322.contigs.RAST.CDS.1657, ERR1022322.contigs.RAST.CDS.2581, ERR1022322.contigs.RAST.CDS.3004, ERR1022322.contigs.RAST.CDS.1370, ERR1022322.contigs.RAST.CDS.2182